Organism: Yarrowia lipolytica CLIB122. Proteins placed by automatic annotation (unreviewed entries).

Sub-pathway: 2-hydroxy-3-oxobutyl phosphate from D-ribulose 5-phosphate
Step 1 of 1: 3,4-dihydroxy-2-butanone-4-phosphate synthase (EC 4.1.99.12). Genes: YALI0_B08965g (Q6CF99)
  D-ribulose 5-phosphate = (2S)-2-hydroxy-3-oxobutyl phosphate + formate + H(+) [RHEA:18457]

Sub-pathway: riboflavin from 2-hydroxy-3-oxobutyl phosphate and 5-amino-6-(D-ribitylamino)uracil
Step 1 of 2: 6,7-dimethyl-8-ribityllumazine synthase (EC 2.5.1.78). Genes: YALI0_A12045g (Q6CH62)
  (2S)-2-hydroxy-3-oxobutyl phosphate + 5-amino-6-(D-ribitylamino)uracil = 6,7-dimethyl-8-(1-D-ribityl)lumazine + phosphate + 2 H2O + H(+) [RHEA:26152]

Pathway: riboflavin biosynthesis (cofactor biosynthesis) in Yarrowia lipolytica CLIB122.
